Transport, Outer Membrane in Chitinophaga filiformis DSM 527
Subsystem of EMBL GEMs Chitinophaga filiformis DSM 527, a genome-scale metabolic model of Chitinophaga filiformis DSM 527. It holds 16 reactions and 8 genes.
The model file names no subsystems; reactions are grouped by the subsystem or pathway that their identifiers have in BiGG, VMH, KEGG or MetaCyc, so a group may be only a fragment of its pathway.

reaction | equation | compartment | EC | gene rule | PMID
14GLUCANtexi: 1,4-alpha-D-glucan transport via diffusion (extracellular to periplasm) irreversible | 1,4-alpha-D-glucan [extracellular space] → 1,4-alpha-D-glucan [periplasm] | several | 2.4.1.161 | - | -
ASO4tex: Arsenate transporter (extracellular to periplasm) | Arsenate [extracellular space] ⇌ Arsenate [periplasm] | several | - | WP_089834160.1 or WP_089838509.1 | -
BZtex: Benzoate transport via diffusion (extracellular to periplasm) | Benzoate [extracellular space] ⇌ Benzoate [periplasm] | several | - | WP_089834160.1 or WP_089838509.1 | -
CHOLS_ex: CHOLS LPAREN ex RPAREN | Choline sulfate [extracellular space] ⇌ Choline sulfate [periplasm] | several | - | WP_089832827.1 | -
FEENTERtonex: Fe-enterobactin transport via ton system (extracellular) | Fe-enterobactin [extracellular space] + H+ [periplasm] → H+ [cytosol] + Fe-enterobactin [periplasm] | several | - | - | -
GUAtex: Guanine transport via diffusion (extracellular to periplasm) | Guanine [extracellular space] ⇌ Guanine [periplasm] | several | - | WP_089834160.1 or WP_089838509.1 | -
HPAtex: 4-hydroxyphenylacetate transport via diffusion (extracellular to periplasm) | 4-Hydroxyphenylacetate [extracellular space] ⇌ 4-Hydroxyphenylacetate [periplasm] | several | - | WP_089834326.1 | -
K2L4Atex: KDO(2)-lipid IV A transport via vector (periplasm to extracellular) | KDO(2)-lipid IV(A) [periplasm] → KDO(2)-lipid IV(A) [extracellular space] | several | - | - | -
OXFOtex: Oxalate:Formate antiporter (extracellular to periplasm) | Oxalate [extracellular space] ⇌ Oxalate [periplasm] | several | - | WP_089834160.1 or WP_089838509.1 | -
PHEMEtiex: Protoheme transport irreversible out via diffusion (periplasm to extracellular) | Protoheme [periplasm] → Protoheme [extracellular space] | several | - | - | -
SALCHS4FEtonex: Salmochelin S4 Fe III transport via ton system extracellular | H+ [periplasm] + Salmochelin-S4-Fe-III [extracellular space] → H+ [cytosol] + Salmochelin-S4-Fe-III [periplasm] | several | - | - | -
TOLtex: Toluene  outer membrane porin transport | Toluene [extracellular space] ⇌ Toluene [periplasm] | several | - | WP_089834160.1 or WP_089838509.1 | -
NOVBCNtex: Novobiocin transport via diffusion (extracellular to periplasm) | Novobiocin [extracellular space] ⇌ Novobiocin [periplasm] | several | - | none (spontaneous) | -
NOVBCNtpp: Novobiocin transport via TolC system | H+ [periplasm] + Novobiocin [periplasm] → H+ [cytosol] + Novobiocin [extracellular space] | several | - | (WP_089829272.1 and WP_089832359.1 and WP_089837185.1) or (WP_089829272.1 and WP_089832359.1 and WP_089838307.1) | -
RFAMPtex: Rifampin transport via diffusion (extracellular to periplasm) | Rifampin [extracellular space] ⇌ Rifampin [periplasm] | several | - | none (spontaneous) | -
RFAMPtpp: Rifampin transport via TolC system | H+ [periplasm] + Rifampin [periplasm] → H+ [cytosol] + Rifampin [extracellular space] | several | - | (WP_089829272.1 and WP_089832359.1 and WP_089837185.1) or (WP_089829272.1 and WP_089832359.1 and WP_089838307.1) | -